Organism: Geodermatophilus dictyosporus. Proteins placed by automatic annotation (unreviewed entries).

Sub-pathway: CDP-diacylglycerol from sn-glycerol 3-phosphate
Step 3 of 3: phosphatidate cytidylyltransferase (EC 2.7.7.41). Genes: SAMN05660464_1295 (A0A1I5KMI8)
  a 1,2-diacyl-sn-glycero-3-phosphate + CTP + H(+) = a CDP-1,2-diacyl-sn-glycerol + diphosphate [RHEA:16229]

Pathway: CDP-diacylglycerol biosynthesis (phospholipid metabolism) in Geodermatophilus dictyosporus.
